Heme O biosynthesis in Pseudidiomarina sediminum

Class: Porphyrin-containing compound metabolism. Proteins placed by automatic annotation (unreviewed entries).

Sub-pathway: heme O from protoheme
Step 1 of 1: heme o synthase (EC 2.5.1.141). Genes: cyoE (CWI80_05720, A0A432ZA66)
  heme b + (2E,6E)-farnesyl diphosphate + H2O = Fe(II)-heme o + diphosphate [RHEA:28070]
